Nicotinate and nicotinamide metabolism in Saccharolobus islandicus L.S.2.15
Subsystem of KBase model GCF_000022385.1, a genome-scale metabolic model of Saccharolobus islandicus L.S.2.15. It holds 12 reactions and 10 genes.
The model file names no subsystems; reactions are grouped by the subsystem or pathway that their identifiers have in BiGG, VMH, KEGG or MetaCyc, so a group may be only a fragment of its pathway.

1. N-Ribosylnicotinamide:orthophosphate ribosyltransferase, EC 2.4.2.1
   Phosphate + N-Ribosylnicotinamide ⇌ H+ + Nicotinamide + Ribose 1-phosphate  (cytosol)
   Genes: LS215_RS13815

2. Nicotinamide amidohydrolase, EC 3.5.1.19, 3.5.1.4
   H2O + Nicotinamide → NH3 + Niacin  (cytosol)
   Genes: LS215_RS01340

3. Nicotinate D-ribonucleoside:orthophosphate ribosyltransferase, EC 2.4.2.1
   Phosphate + Nicotinate D-ribonucleoside ⇌ H+ + Niacin + Ribose 1-phosphate  (cytosol)
   Genes: LS215_RS13815

4. Nicotinate D-ribonucleotide:diphosphate phosphoribosyltransferase, EC 2.4.2.11
   PPi + Nicotinate ribonucleotide ⇌ PRPP + Niacin  (cytosol)
   Genes: LS215_RS09370

5. Nicotinate-nucleotide:pyrophosphate phosphoribosyltransferase (carboxylating), EC 2.4.2.19
   H+ + PRPP + Quinolinate → CO2 + PPi + Nicotinate ribonucleotide  (cytosol)
   Genes: nadC

6. ATP:nicotinamide-nucleotide adenylyltransferase, EC 2.7.7.1, 2.7.7.18
   ATP + Nicotinate ribonucleotide → PPi + Deamido-NAD  (cytosol)

7. Deamido-NAD+:L-glutamine amido-ligase (AMP-forming), EC 6.3.5.1
   H2O + ATP + L-Glutamine + Deamido-NAD → NAD + PPi + AMP + L-Glutamate + 2 H+  (cytosol)
   Genes: LS215_RS14745

8. deamido-NAD+:ammonia ligase (AMP-forming), EC 6.3.1.5, 6.3.5.1
   ATP + NH3 + Deamido-NAD → NAD + PPi + AMP + 2 H+  (cytosol)
   Genes: LS215_RS14740

9. ATP:nicotinamide-nucleotide adenylyltransferase, EC 2.7.7.1, 2.7.7.18
   ATP + Nicotinamide ribonucleotide ⇌ NAD + PPi  (cytosol)
   Genes: LS215_RS09920

10. ATP:NAD+ 2'-phosphotransferase, EC 2.7.1.23
   ATP + NAD ⇌ NADP + ADP + H+  (cytosol)
   Genes: LS215_RS00170

11. L-aspartate:oxygen oxidoreductase, EC 1.4.3.16
   O2 + L-Aspartate → H2O2 + H+ + Iminoaspartate  (cytosol)
   Genes: LS215_RS06480

12. glycerone phosphate:iminosuccinate alkyltransferase (cyclizing), EC 2.5.1.72
   Glycerone-phosphate + Iminoaspartate → 2 H2O + Phosphate + Quinolinate  (cytosol)
   Genes: nadA